Exchange and demand reactions in Simiaoa sunii
Subsystem of 2763672.3 (emmamglass/ProbioticsAndWomensHealth), a genome-scale metabolic model of Simiaoa sunii. It holds 51 reactions.

Boundary reactions, extracellular, both ways: PAN; Sulfate; Co2+; BIOT; L-Tryptophan; Nicotinamide; L-Glutamate; D-Fructose; Thiamin; Fe2+; Mn2+; Inosine; Cl-; Na+; L-Leucine; Nitrate; Phosphate; Deoxycytidine; Ca2+; H2CO3; Riboflavin; Pyridoxol; L-Valine; Folate; K+; Mg; L-Alanine; Trithionate; L-Methionine; L-Histidine; L-Phenylalanine; L-Proline; L-Tyrosine; Adenosine; H+; Nitrite; Menaquinol 8; H2O; Glucose-1-phosphate; L-Arginine; L-Asparagine; L-Aspartate; L-Cysteine; L-Glutamine; Glycine; L-Isoleucine; L-Lysine; L-Serine; L-Threonine; D-Glucose.

Boundary reactions, cytosol, leaves the system: Biomass.